Organism: Hamiltosporidium magnivora. Proteins placed by automatic annotation (unreviewed entries).

Member: 2-(3-amino-3-carboxypropyl)histidine synthase (EC 2.5.1.108). Genes: CWI36_0653p0020 (A0A4Q9LF83)
  L-histidyl-[translation elongation factor 2] + S-adenosyl-L-methionine = 2-[(3S)-amino-3-carboxypropyl]-L-histidyl-[translation elongation factor 2] + S-methyl-5'-thioadenosine + H(+) [RHEA:36783]
Member: diphthine methyl ester synthase (EC 2.1.1.314). Genes: CWI36_1105p0010 (A0A4Q9L4T9)
  2-[(3S)-amino-3-carboxypropyl]-L-histidyl-[translation elongation factor 2] + 4 S-adenosyl-L-methionine = diphthine methyl ester-[translation elongation factor 2] + 4 S-adenosyl-L-homocysteine + 3 H(+) [RHEA:42652]
Member. Genes: CWI36_1441p0010 (A0A4Q9L149)
  [3Fe-4S](1+)-[protein] + Fe(2+)-[Dph3] = [3Fe-4S](0)-[protein] + Fe(3+)-[Dph3] [RHEA:71235]
  2 [3Fe-4S](0)-[protein] + 2 Fe(2+)-[Dph3] + NADH = 2 [4Fe-4S](1+)-[protein] + 2 [Dph3] + NAD(+) + H(+) [RHEA:71239]

Pathway: peptidyl-diphthamide biosynthesis (protein modification) in Hamiltosporidium magnivora.
